A pathway in Bos taurus.


Also drawn, without a connecting line: Transcription factors / modulators (RORA, PPARG, RARA, NR2F1, MEF2D, NCOR2, CEBPB, NCOR1, SREBF1, MEF2A, NCOA1, NRIP1, CEBPD, MBNL1, PPARA, CEBPA, NR1H3, RXRG, RXRA, PPARD, MEF2B, MEF2C, CREB1); Inhibitors of preadipocyte to adipocyte transition (WNT5B, WNT1, DLK1, GATA2, NDN, WNT10B, GATA3, GATA4); Fully differentiated adipocyte markers (LPL, UCP1, PLIN1, FAS, LIPE, SLC2A4, GTF3A, PPARGC1A); Growth factors / hormones (NR3C1, IGF1, INS, PRLR, TGFB1, GH1); Insulin action genes (IRS1, IRS2, IRS4, IRS3P); Possible lipodystrophy genes (LPIN2, LMNA, ZMPSTE24, AGPAT2, BSCL2, LPIN3, LPIN1); Adipocyte secretory products (AGT, ADIPOQ, SPOCK1, ADPN, PLIN2, CFD, NAMPT, TNF, LEP, IL6, RETN); BMP1; FOXO1; CNTFR; E2F1; STAT1; LIF; BMP2; FOXC2; LIFR; E2F4; STAT2; MIF; BMP3; IL6ST; RBL1; STAT3; MIXL1; GDF10; OSM; RBL2; STAT5A; CDKN1A; SOCS1; BMP4; CTNNB1; RB1; STAT5B; SERPINE1; SOCS3; SMAD3; STAT6; PTGIS; TRIB3; KLF5; ASIP; DVL1; HIF1A; SCD; KLF6; DDIT3; HNF1A; CELF1; SP1; KLF7; NCOA2; FRZB; TWIST1; GADD45A; KLF15; FZD1; AHR; CYP26A1; SFRP4; GADD45B; C10orf70; CYP26B1; HMGA1; EGR2; WWTR1; PCK1; ID3; EBF1; PCK2; EPAS1

Gene products (130): STAT5A, LPIN2, DDIT3, WNT5B, RORA, NR3C1, FOXO1, MIXL1, DVL1, SOCS1, KLF6, BMP4, IRS1, OSM, ID3, AGT, KLF7, PPARG, KLF15, IGF1, ADIPOQ, RARA, NR2F1, SPOCK1, ASIP, WNT1, INS, STAT2, SOCS3, STAT5B, EBF1, CNTFR, FOXC2, GDF10, MEF2D, CTNNB1, PTGIS, ADPN, PRLR, IRS2, LPL, SFRP4, PLIN2, HNF1A, NCOR2, SP1, CEBPB, HIF1A, BMP2, LMNA, NCOR1, C10orf70, DLK1, SREBF1, HMGA1, PCK2, GATA2, MIF, MEF2A, NCOA1, NRIP1, EGR2, RBL1, AHR, CFD, CEBPD, UCP1, PLIN1, WWTR1, MBNL1, FZD1, ZMPSTE24, NDN, PPARA, TWIST1, GADD45B, AGPAT2, BSCL2, GADD45A, PCK1, NAMPT, SERPINE1, BMP1, NCOA2, FAS, E2F1, TNF, TRIB3, CEBPA, WNT10B, GATA3, RBL2, TGFB1, STAT6, LIPE, SMAD3, SLC2A4, CYP26B1, NR1H3, RB1, GTF3A, RXRG, PPARGC1A, LPIN3, LIF, EPAS1, LPIN1, IRS4, STAT3, FRZB, GATA4, RXRA, LIFR, KLF5, LEP, PPARD, IL6ST, MEF2B, GH1, CELF1, BMP3, CYP26A1, IL6, CDKN1A, MEF2C, RETN, CREB1, SCD, STAT1, E2F4

This is the pathway: Adipogenesis
Bos taurus pathway, WikiPathways WP236
This pathway was inferred from Homo sapiens pathway WP236.gpml (WP236_r140857) with a 97.0% conversion rate.
Classified as: signaling pathway pertinent to development; fat cell; preadipocyte

The different classess of factors involved in adipogenesis are shown. Adipogenesis is the process by which fat cells differentiate from preadipocytes to adipocytes (fat cells). Adipose tissue, composed of white and brown adipose tissue, is composed of adipocytes. This pathway is primarily studied to understand factors that contribute to obesity and diabetes. Transcriptional and hormonal regulators of adipocyte formation are indicated.

Proteins on this pathway have targeted assays available via the CPTAC Assay Portal

Diagram labels: Preadipocyte; Differentiated adipocyte; Miscellaneous factors
References:
- Rosen ED et al. (2000) Molecular regulation of adipogenesis. Annu Rev Cell Dev Biol. PMID 11031233